# Carbon fixation pathways in prokaryotes - Xanthomonas tesorieronis
KEGG pathway xts00720
Organism: Xanthomonas tesorieronis (Prokaryotes > Bacteria > other Gammaproteobacteria > Xanthomonas)
The steps and any description are KEGG's general ones. This genome's genes are matched to them by orthology.
Only part of this genome's gene assignments is listed here.
Class: Metabolism > Energy metabolism

Reactions:
* Acetyl-CoA => Malonyl-CoA. ATP + Acetyl-CoA + HCO3- <=> ADP + Orthophosphate + Malonyl-CoA (R00742, EC 6.4.1.2). Catalysed by acetyl-CoA carboxylase, biotin carboxylase subunit: accC (AB3X08_19765); acetyl-CoA carboxylase carboxyl transferase subunit beta: accD (AB3X08_14105); acetyl-CoA carboxylase biotin carboxyl carrier protein: accB (AB3X08_19755).
* Succinate <=> Fumarate. Quinone + Succinate <=> Hydroquinone + Fumarate (R02164, EC 1.3.5.1). Catalysed by succinate dehydrogenase flavoprotein subunit: sdhA (AB3X08_13130); succinate dehydrogenase cytochrome b subunit: sdhC (AB3X08_13140); succinate dehydrogenase membrane anchor subunit: sdhD (AB3X08_13135).
* Acetoacetyl-CoA => Acetyl-CoA. 2 Acetyl-CoA <=> CoA + Acetoacetyl-CoA (R00238, EC 2.3.1.9). Catalysed by acetyl-CoA C-acetyltransferase: AB3X08_14890.
* Phosphoenolpyruvate => Oxaloacetate. Orthophosphate + Oxaloacetate <=> H2O + Phosphoenolpyruvate + CO2 (R00345, EC 4.1.1.31). Catalysed by phosphoenolpyruvate carboxylase: ppc (AB3X08_17920).
* Succinate => Succinyl-CoA. ATP + Succinate + CoA <=> ADP + Orthophosphate + Succinyl-CoA (R00405, EC 6.2.1.5). Catalysed by succinyl-CoA synthetase alpha subunit: sucD (AB3X08_05725); succinyl-CoA synthetase beta subunit: sucC (AB3X08_05720).
* Isocitrate => cis-Aconitate. Isocitrate <=> cis-Aconitate + H2O (R01900, EC 4.2.1.3). Catalysed by aconitate hydratase 2 / 2-methylisocitrate dehydratase: acnB (AB3X08_11800); aconitate hydratase A / 2-methylisocitrate dehydratase: acnA (AB3X08_11815).
* cis-Aconitate => Citrate. Citrate <=> cis-Aconitate + H2O (R01325, EC 4.2.1.3). Catalysed by aconitate hydratase 2 / 2-methylisocitrate dehydratase: acnB; aconitate hydratase A / 2-methylisocitrate dehydratase: acnA.
* 10-Formyltetrahydrofolate => 5,10-Methenyltetrahydrofolate. 5,10-Methenyltetrahydrofolate + H2O <=> 10-Formyltetrahydrofolate + H+ (R01655, EC 3.5.4.9). Catalysed by methylenetetrahydrofolate dehydrogenase (NADP+) / methenyltetrahydrofolate cyclohydrolase: folD (AB3X08_10645).
* 5,10-Methenyltetrahydrofolate => 5,10-Methylenetetrahydrofolate. 5,10-Methylenetetrahydrofolate + NADP+ <=> 5,10-Methenyltetrahydrofolate + NADPH (R01220, EC 1.5.1.5). Catalysed by methylenetetrahydrofolate dehydrogenase (NADP+) / methenyltetrahydrofolate cyclohydrolase: folD.
* 5,10-Methylenetetrahydrofolate => 5-Methyltetrahydrofolate. 5-Methyltetrahydrofolate + NAD+ <=> 5,10-Methylenetetrahydrofolate + NADH + H+ (R07168, EC 1.5.1.54). Catalysed by methylenetetrahydrofolate reductase (NADH): metF (AB3X08_18005).
* Acetate => Acetyl-CoA. ATP + Acetate + CoA <=> AMP + Diphosphate + Acetyl-CoA (R00235, EC 6.2.1.1). Catalysed by acetyl-CoA synthetase: acs (AB3X08_21920).
